CDP-diacylglycerol biosynthesis in Succiniclasticum ruminis DSM 9236

Class: Phospholipid metabolism. Proteins placed by automatic annotation (unreviewed entries).

Sub-pathway: CDP-diacylglycerol from sn-glycerol 3-phosphate
Step 3 of 3: phosphatidate cytidylyltransferase (EC 2.7.7.41). Genes: SAMN05216245_10273 (A0A1I1Y7F4)
  a 1,2-diacyl-sn-glycero-3-phosphate + CTP + H(+) = a CDP-1,2-diacyl-sn-glycerol + diphosphate [RHEA:16229]
